Organism: Actinokineospora terrae. Proteins placed by automatic annotation (unreviewed entries).

Sub-pathway: L-homocysteine from S-adenosyl-L-homocysteine
Step 1 of 1: adenosylhomocysteinase (EC 3.13.2.1). Genes: ahcY (SAMN04487818_105439, A0A1H9SG68)
  S-adenosyl-L-homocysteine + H2O = L-homocysteine + adenosine [RHEA:21708]

Pathway: L-homocysteine biosynthesis (amino-acid biosynthesis) in Actinokineospora terrae.
